A KEGG organism pathway
Organism: Bernardetia litoralis (Prokaryotes > Bacteria > Bacteroidota > Bernardetia)
Genes are placed on KEGG's reference pathway by orthology. The organism may not use every step.

Reaction sequence 1
Step 1: L-Aspartate => 4-Phospho-L-aspartate. ATP + L-Aspartate <=> ADP + 4-Phospho-L-aspartate (R00480, EC 2.7.2.4). Catalysed by aspartate kinase: Fleli_3024; bifunctional aspartokinase / homoserine dehydrogenase 1: Fleli_0893.
Step 2: 4-Phospho-L-aspartate => L-Aspartate 4-semialdehyde. L-Aspartate 4-semialdehyde + Orthophosphate + NADP+ <=> 4-Phospho-L-aspartate + NADPH + H+ (R02291, EC 1.2.1.11). Catalysed by aspartate-semialdehyde dehydrogenase: Fleli_3983.
Step 3: L-Aspartate 4-semialdehyde <=> L-Homoserine. L-Homoserine + NAD+ <=> L-Aspartate 4-semialdehyde + NADH + H+ (R01773, EC 1.1.1.3). Catalysed by homoserine dehydrogenase: Fleli_3445; bifunctional aspartokinase / homoserine dehydrogenase 1: Fleli_0893. Alternatively: L-Homoserine + NADP+ <=> L-Aspartate 4-semialdehyde + NADPH + H+ (R01775, EC 1.1.1.3). Catalysed by homoserine dehydrogenase: Fleli_3445; bifunctional aspartokinase / homoserine dehydrogenase 1: Fleli_0893.
Step 4: L-Homoserine => O-Phospho-L-homoserine. ATP + L-Homoserine <=> ADP + O-Phospho-L-homoserine (R01771, EC 2.7.1.39). Catalysed by homoserine kinase: Fleli_0894.
Step 5: O-Phospho-L-homoserine => L-Threonine. O-Phospho-L-homoserine + H2O <=> L-Threonine + Orthophosphate (R01466, EC 4.2.3.1). Catalysed by threonine synthase: Fleli_0739, Fleli_1633.

Reaction sequence 2
Step 1: Glycine + Lipoylprotein <=> [Protein]-S8-aminomethyldihydrolipoyllysine + CO2 (R03425, EC 1.4.4.2). Catalysed by glycine cleavage system P protein (glycine dehydrogenase): Fleli_3480.
Step 2: [Protein]-S8-aminomethyldihydrolipoyllysine + Tetrahydrofolate <=> Dihydrolipoylprotein + 5,10-Methylenetetrahydrofolate + Ammonia (R04125, EC 2.1.2.10). Catalysed by glycine cleavage system T protein (aminomethyltransferase): Fleli_3525.
Step 3: Dihydrolipoylprotein => Lipoylprotein. Dihydrolipoylprotein + NAD+ <=> Lipoylprotein + NADH + H+ (R03815, EC 1.8.1.4). Catalysed by dihydrolipoyl dehydrogenase: Fleli_1910, Fleli_3779.
Step 4: From the substrate of step 2: Glycine + Tetrahydrofolate => Ammonia + 5,10-Methylenetetrahydrofolate. Glycine + Tetrahydrofolate + NAD+ <=> 5,10-Methylenetetrahydrofolate + Ammonia + CO2 + NADH + H+ (R01221, EC 1.4.1.27). Catalysed by glycine cleavage system P protein (glycine dehydrogenase): Fleli_3480; dihydrolipoyl dehydrogenase: Fleli_1910, Fleli_3779; glycine cleavage system T protein (aminomethyltransferase): Fleli_3525; glycine cleavage system H protein: Fleli_0668.

Reaction sequence 3 (genes listed for only part of it)
Step 1: 3-Phospho-D-glycerate <=> 3-Phosphonooxypyruvate. 3-Phospho-D-glycerate + NAD+ <=> 3-Phosphonooxypyruvate + NADH + H+ (R01513, EC 1.1.1.95). Catalysed by D-3-phosphoglycerate dehydrogenase / 2-oxoglutarate reductase: Fleli_1408, Fleli_2142.
Step 2: 3-Phosphonooxypyruvate <=> O-Phospho-L-serine. O-Phospho-L-serine + 2-Oxoglutarate <=> 3-Phosphonooxypyruvate + L-Glutamate (R04173, EC 2.6.1.52). Catalysed by phosphoserine aminotransferase: Fleli_1926, Fleli_3749.
Step 3: O-Phospho-L-serine => L-Serine. Reaction R00582. No gene is listed for this step.

Reaction sequence 4
Step 1: L-Serine + L-Homocysteine => L-Cystathionine. L-Serine + L-Homocysteine <=> L-Cystathionine + H2O (R01290, EC 4.2.1.22). Catalysed by cystathionine beta-synthase: Fleli_2924.
Step 2: L-Cystathionine <=> L-Cysteine. L-Cystathionine + H2O <=> L-Cysteine + Ammonia + 2-Oxobutanoate (R01001, EC 4.4.1.1). Catalysed by cystathionine gamma-lyase / homocysteine desulfhydrase: Fleli_0126.

Further reactions
- Glycine <=> L-Serine. 5,10-Methylenetetrahydrofolate + Glycine + H2O <=> Tetrahydrofolate + L-Serine (R00945, EC 2.1.2.1). Catalysed by glycine hydroxymethyltransferase: Fleli_1473.
- L-Serine => Pyruvate. L-Serine <=> Pyruvate + Ammonia (R00220, EC 4.3.1.17, 4.3.1.19). Catalysed by L-serine dehydratase: Fleli_2121, Fleli_3276; threonine dehydratase: Fleli_1424.
- L-Threonine <=> Glycine. L-Threonine <=> Glycine + Acetaldehyde (R00751, EC 4.1.2.48). Catalysed by threonine aldolase: Fleli_0110.
- Glycine <=> L-2-Amino-3-oxobutanoic acid. Acetyl-CoA + Glycine <=> CoA + L-2-Amino-3-oxobutanoic acid (R00371, EC 2.3.1.29). Catalysed by glycine C-acetyltransferase: Fleli_0589, Fleli_3976.
- Glycine <=> L-Allothreonine. L-Allothreonine <=> Glycine + Acetaldehyde (R06171, EC 4.1.2.48). Catalysed by threonine aldolase: Fleli_0110.
- L-Allothreonine => L-2-Amino-3-oxobutanoic acid. L-Allothreonine + NADP+ <=> L-2-Amino-3-oxobutanoic acid + NADPH + H+ (R10851, EC 1.1.1.381). Catalysed by 3-hydroxy acid dehydrogenase / malonic semialdehyde reductase: Fleli_2882.
- L-Threonine => 2-Oxobutanoate. L-Threonine <=> 2-Oxobutanoate + Ammonia (R00996, EC 4.3.1.19). Catalysed by threonine dehydratase: Fleli_1424.
- L-Serine => L-Cysteine. L-Serine + Hydrogen sulfide <=> L-Cysteine + H2O (R00891, EC 4.2.1.22). Catalysed by cystathionine beta-synthase: Fleli_2924.
- L-Serine => Phosphatidylserine. CDP-diacylglycerol + L-Serine <=> CMP + Phosphatidylserine (R01800, EC 2.7.8.8). Catalysed by CDP-diacylglycerol---serine O-phosphatidyltransferase: Fleli_2045.
- L-Serine => L-Tryptophan. L-Serine + Indoleglycerol phosphate <=> L-Tryptophan + D-Glyceraldehyde 3-phosphate + H2O (R02722, EC 4.2.1.20). Catalysed by tryptophan synthase alpha chain: Fleli_2012; tryptophan synthase beta chain: Fleli_2985.
- 2-Phospho-D-glycerate <=> 3-Phospho-D-glycerate (R01518, EC 5.4.2.12). Catalysed by 2,3-bisphosphoglycerate-independent phosphoglycerate mutase: Fleli_3097.

Name of this pathway: Glycine, serine and threonine metabolism - Bernardetia litoralis
KEGG pathway fli00260
Class: Metabolism > Amino acid metabolism

Serine is derived from 3-phospho-D-glycerate, an intermediate of glycolysis, and glycine is derived from serine. Threonine is an essential amino acid, which animals cannot synthesize. In bacteria and plants, threonine is derived from aspartate.

Modules complete in this genome
- Threonine biosynthesis, aspartate => homoserine => threonine (M00018)
- Glycine cleavage system (M00621)
